A KEGG organism pathway
Organism: Lipotes vexillifer (Yangtze River dolphin) (Eukaryotes > Animals > Mammals > Artiodactyla)
The steps and any description are KEGG's general ones. This genome's genes are matched to them by orthology.

[Interactions and regulation (reference wiring, genes placed by orthology)]
* NOS1 is linked to GUCY1A2/GUCY1A1/GUCY1B1 and HRAS/KRAS/NRAS via Nitric oxide.
* HRAS/KRAS/NRAS activates BRAF/RAF1/ARAF.
* BRAF/RAF1/ARAF activates MAP2K1/MAP2K2.
* MAP2K1/MAP2K2 activates MAPK1/MAPK3.
* MAPK1/MAPK3 activates PLA2G4D group (PLA2G4D, PLA2G4E, PLA2G4A, PLA2G4F, PLA2G4B).
* PLA2G4D group is linked to PRKCA/PRKCB/PRKCG via Arachidonate.
* PRKCA/PRKCB/PRKCG is linked to CACNA1A via Calcium cation.
* CACNA1A is linked to Calcium cation via PRKCA/PRKCB/PRKCG.
* GUCY1A2/GUCY1A1/GUCY1B1 is linked to PRKG1/PRKG2 via 3',5'-Cyclic GMP.
* PRKG1/PRKG2 activates PPP1R17.
* PPP1R17 inhibits PPP2R1B group (PPP2R1B, PPP2R1A, PPP2CA, PPP2CB).
* PPP2R1B group inhibits MAP2K1/MAP2K2, MAPK1/MAPK3 and PRKCA/PRKCB/PRKCG.
* GRID2 is linked to L-Glutamate (relation type not given).
* GRM1 is linked to L-Glutamate (relation type not given).
* GRM1 activates GNA12 group (GNA12, GNAO1, GNAZ, GNAI2, GNAI3, GNAI1, GNAS, GNA13, 103085385 [GNAS]) and GNAQ/GNA11.
* GNAQ/GNA11 activates PLCB4 group (PLCB4, PLCB1, PLCB3, PLCB2).
* PLCB4 group is linked to PRKCA/PRKCB/PRKCG via Diacylglycerol.
* PLCB4 group is linked to ITPR1/ITPR2/ITPR3 via D-myo-Inositol 1,4,5-trisphosphate.
* GNA12 group activates PLA2G4D group.
* GRIA1/GRIA2/GRIA3 is linked to L-Glutamate (relation type not given).
* GRIA1/GRIA2/GRIA3 activates LYN.
* LYN activates PRKCA/PRKCB/PRKCG.
* RYR1 is linked to Calcium cation and CACNA1A via PRKCA/PRKCB/PRKCG.
* CRH activates 103090142 [CRHR1].
* 103090142 [CRHR1] activates GNA12 group.
* IGF1 activates IGF1R.
* IGF1R activates GNA12 group.

[Genes]
* PRKCA (103073028): protein kinase C alpha type isoform X1 [K02677; EC 2.7.11.13]
* HRAS (103076043): GTPase HRas isoform X1 [K02833]
* PPP2R1B (103068746): serine/threonine-protein phosphatase 2A 65 kDa regulatory subunit A beta isoform isoform X1 [K03456]
* PPP2R1A (103082213): serine/threonine-protein phosphatase 2A 65 kDa regulatory subunit A alpha isoform-like isoform X1 [K03456]
* CACNA1A (103068318): voltage-dependent P/Q-type calcium channel subunit alpha-1A [K04344]
* GNA12 (103069136): guanine nucleotide-binding protein subunit alpha-12 [K04346]
* BRAF (103079256): serine/threonine-protein kinase B-raf [K04365; EC 2.7.11.1]
* RAF1 (103087933): RAF proto-oncogene serine/threonine-protein kinase isoform X1 [K04366; EC 2.7.11.1]
* MAP2K1 (103082805): dual specificity mitogen-activated protein kinase kinase 1 isoform X1 [K04368; EC 2.7.12.2]
* MAP2K2 (103090769): dual specificity mitogen-activated protein kinase kinase 2 [K04369; EC 2.7.12.2]
* MAPK1 (103070260): mitogen-activated protein kinase 1 isoform X1 [K04371; EC 2.7.11.24]
* MAPK3 (103075543): mitogen-activated protein kinase 3 [K04371; EC 2.7.11.24]
* PPP2CA (103074714): serine/threonine-protein phosphatase 2A catalytic subunit alpha isoform [K04382; EC 3.1.3.16]
* PPP2CB (103086967): serine/threonine-protein phosphatase 2A catalytic subunit beta isoform [K04382; EC 3.1.3.16]
* GNAO1 (103091025): guanine nucleotide-binding protein G(o) subunit alpha isoform X1 [K04534]
* GNAZ (103078351): guanine nucleotide-binding protein G(z) subunit alpha [K04535]
* 103090142: corticotropin-releasing factor receptor 1-like [K04578]
* GRM1 (103085587): metabotropic glutamate receptor 1 isoform X1 [K04603]
* GNAI2 (103077308): LOW QUALITY PROTEIN: guanine nucleotide-binding protein G(i) subunit alpha-2 [K04630]
* GNAI3 (103080185): guanine nucleotide-binding protein G(k) subunit alpha [K04630]
* GNAI1 (103081367): guanine nucleotide-binding protein G(i) subunit alpha-1 isoform X1 [K04630]
* 103085385: guanine nucleotide-binding protein G(s) subunit alpha [K04632]
* GNAS (103089051): guanine nucleotide-binding protein G(s) subunit alpha isoforms XLas-like [K04632]
* GNAQ (103082420): guanine nucleotide-binding protein G(q) subunit alpha [K04634]
* GNA11 (103076924): guanine nucleotide-binding protein subunit alpha-11 [K04635]
* GNA13 (103071564): guanine nucleotide-binding protein subunit alpha-13 isoform X1 [K04639]
* ITPR1 (103079294): inositol 1,4,5-trisphosphate receptor type 1 isoform X1 [K04958]
* ITPR2 (103078697): inositol 1,4,5-trisphosphate receptor type 2 [K04959]
* ITPR3 (103070387): inositol 1,4,5-trisphosphate receptor type 3 [K04960]
* RYR1 (103069357): ryanodine receptor 1 isoform X1 [K04961]
* IGF1R (103081291): insulin-like growth factor 1 receptor [K05087; EC 2.7.10.1]
* GRIA1 (103072223): glutamate receptor 1 [K05197]
* GRIA2 (103076655): glutamate receptor 2 [K05198]
* GRIA3 (103085654): glutamate receptor 3 [K05199]
* GRID2 (103077881): glutamate receptor delta-2 subunit [K05207]
* CRH (103080538): corticoliberin [K05256]
* IGF1 (103078928): insulin-like growth factor I isoform X1 [K05459]
* LYN (103074440): tyrosine-protein kinase Lyn isoform X1 [K05854; EC 2.7.10.2]
* PLCB4 (103078639): 1-phosphatidylinositol 4,5-bisphosphate phosphodiesterase beta-4 isoform X1 [K05858; EC 3.1.4.11]
* PLCB1 (103079287): 1-phosphatidylinositol 4,5-bisphosphate phosphodiesterase beta-1 isoform X1 [K05858; EC 3.1.4.11]
* PLCB3 (103083884): 1-phosphatidylinositol 4,5-bisphosphate phosphodiesterase beta-3 isoform X1 [K05858; EC 3.1.4.11]
* PLCB2 (103086280): 1-phosphatidylinositol 4,5-bisphosphate phosphodiesterase beta-2 [K05858; EC 3.1.4.11]
* PRKG1 (103071917): cGMP-dependent protein kinase 1 isoform X1 [K07376; EC 2.7.11.12]
* KRAS (103077579): GTPase KRas [K07827]
* NRAS (103068734): GTPase NRas [K07828]
* PPP1R17 (103088861): protein phosphatase 1 regulatory subunit 17 [K08067]
* ARAF (103090018): serine/threonine-protein kinase A-Raf isoform X1 [K08845; EC 2.7.11.1]
* GUCY1A2 (103069938): guanylate cyclase soluble subunit alpha-2-like [K12318; EC 4.6.1.2]
* GUCY1A1 (103075302): guanylate cyclase soluble subunit alpha-1-like [K12318; EC 4.6.1.2]
* GUCY1B1 (103075578): guanylate cyclase soluble subunit beta-1 [K12319; EC 4.6.1.2]
* NOS1 (103090138): nitric oxide synthase, brain [K13240; EC 1.14.13.39]
* PLA2G4D (103083510): LOW QUALITY PROTEIN: cytosolic phospholipase A2 delta [K16342; EC 3.1.1.4]
* PLA2G4E (103083784): cytosolic phospholipase A2 epsilon [K16342; EC 3.1.1.4]
* PLA2G4A (103089071): cytosolic phospholipase A2 [K16342; EC 3.1.1.4]
* PLA2G4F (103090681): cytosolic phospholipase A2 zeta [K16342; EC 3.1.1.4]
* PLA2G4B (103090934): cytosolic phospholipase A2 beta [K16342; EC 3.1.1.4]
* PRKG2 (103091057): cGMP-dependent protein kinase 2 isoform X1 [K19477; EC 2.7.11.12]
* PRKCB (103090549): protein kinase C beta type isoform X1 [K19662; EC 2.7.11.13]
* PRKCG (103086653): protein kinase C gamma type [K19663; EC 2.7.11.13]

Name of this pathway: Long-term depression - Lipotes vexillifer (Yangtze River dolphin)
KEGG pathway lve04730
Class: Organismal Systems > Nervous system
